# Predicted complex BMP2K-C10orf88-CLINT1-CLTA and others
Organism: Homo sapiens
Complex Portal accession: CPX-17844

Components:
1. HIP1 (Huntingtin-interacting protein 1, UniProt O00291)
2. PIK3C2A (Phosphatidylinositol 4-phosphate 3-kinase C2 domain-containing subunit alpha, UniProt O00443)
3. GAK (Cyclin-G-associated kinase, UniProt O14976)
4. SEC16A (Protein transport protein Sec16A, UniProt O15027)
5. STAMBP (STAM-binding protein, UniProt O95630)
6. CLTA (Clathrin light chain A, UniProt P09496)
7. CLTB (Clathrin light chain B, UniProt P09497)
8. NUMB (Protein numb homolog, UniProt P49757)
9. CLTCL1 (Clathrin heavy chain 2, UniProt P53675)
10. DAB2 (Disabled homolog 2, UniProt P98082)
11. CLTC (Clathrin heavy chain 1, UniProt Q00610)
12. PICALM (Phosphatidylinositol-binding clathrin assembly protein, UniProt Q13492)
13. CLINT1 (Clathrin interactor 1, UniProt Q14677)
14. DENND1A (DENN domain-containing protein 1A, UniProt Q8TEH3)
15. STAMBPL1 (AMSH-like protease, UniProt Q96FJ0)
16. ZNF106 (Zinc finger protein 106, UniProt Q9H2Y7)
17. WNK1 (Serine/threonine-protein kinase WNK1, UniProt Q9H4A3)
18. C10orf88 (ATPase PAAT, UniProt Q9H8K7)
19. BMP2K (BMP-2-inducible protein kinase, UniProt Q9NSY1)
20. GTSE1 (G2 and S phase-expressed protein 1, UniProt Q9NYZ3)

hu.MAP: huMAP3_08744.1
Evidence: machine learning method evidence used in automatic assertion (ECO:0008004)